One subsystem of AGORA2 Desulfitobacterium hafniense DP7, a genome-scale metabolic model of Desulfitobacterium hafniense DP7, version 2.01: 148 reactions and 147 genes (part 2 of 2).

67. Glycyl-L-proline transport via ABC system
   ATP [cytosol] + Glycylproline [extracellular space] + H2O [cytosol] -> ADP [cytosol] + Glycylproline [cytosol] + H+ [cytosol] + phosphate [cytosol]
   Genes: (HMPREF0322_RS13735 or HMPREF0322_RS10365 or HMPREF0322_RS05635) or HMPREF0322_RS10355 or (HMPREF0322_RS10360 or HMPREF0322_RS13740 or HMPREF0322_RS24210 or HMPREF0322_RS05640 or HMPREF0322_RS02570) or (HMPREF0322_RS06250 or HMPREF0322_RS21780 or HMPREF0322_RS05655) or (HMPREF0322_RS13755 or HMPREF0322_RS10370 or HMPREF0322_RS22555)

68. Glycyl-L-tyrosine transport via ABC system
   ATP [cytosol] + Glycyl-L-tyrosine [extracellular space] + H2O [cytosol] -> ADP [cytosol] + Glycyl-L-tyrosine [cytosol] + H+ [cytosol] + phosphate [cytosol]
   Genes: (HMPREF0322_RS05635 or HMPREF0322_RS13735 or HMPREF0322_RS10365) or HMPREF0322_RS10355 or (HMPREF0322_RS05640 or HMPREF0322_RS02570 or HMPREF0322_RS24210 or HMPREF0322_RS13740 or HMPREF0322_RS10360) or (HMPREF0322_RS06250 or HMPREF0322_RS21780 or HMPREF0322_RS05655) or (HMPREF0322_RS22555 or HMPREF0322_RS10370 or HMPREF0322_RS13755)

69. Glycine Reversible Transport via Proton Symport
   Glycine [extracellular space] + H+ [extracellular space] <-> Glycine [cytosol] + H+ [cytosol]
   Genes: HMPREF0322_RS21600

70. H2O Transport via Diffusion
   H2O [extracellular space] <-> H2O [cytosol]

71. hydrogen transport
   Hydrogen [cytosol] <-> Hydrogen [extracellular space]

72. Heme transport via ABC system, EC 3.6.3.41
   ATP [cytosol] + H2O [cytosol] + Protoheme [extracellular space] -> ADP [cytosol] + H+ [cytosol] + Protoheme [cytosol] + phosphate [cytosol]

73. hexanesulfonate transport via ABC system
   ATP [cytosol] + H2O [cytosol] + hexanesulfonate [extracellular space] -> ADP [cytosol] + H+ [cytosol] + hexanesulfonate [cytosol] + phosphate [cytosol]
   Genes: (HMPREF0322_RS22180 or HMPREF0322_RS06975) and (HMPREF0322_RS23990 or HMPREF0322_RS06970) and HMPREF0322_RS06965

74. Mercury (Hg+2) ABC transporter
   ATP [cytosol] + H2O [cytosol] + Hg2+ [cytosol] -> ADP [cytosol] + H+ [cytosol] + Hg2+ [extracellular space] + phosphate [cytosol]
   Genes: HMPREF0322_RS03030 or HMPREF0322_RS00420 or HMPREF0322_RS13525 or HMPREF0322_RS00425 or HMPREF0322_RS17690

75. Hypoxanthine Transport
   Hypoxanthine [extracellular space] <-> Hypoxanthine [cytosol]
   Genes: HMPREF0322_RS08930

76. L-isoleucine transport via ABC system
   ATP [cytosol] + H2O [cytosol] + L-isoleucine [extracellular space] -> ADP [cytosol] + H+ [cytosol] + L-isoleucine [cytosol] + phosphate [cytosol]
   Genes: HMPREF0322_RS18345 or HMPREF0322_RS18335 or HMPREF0322_RS18340 or HMPREF0322_RS18330

77. L-isoleucine reversible transport via proton symport
   H+ [extracellular space] + L-isoleucine [extracellular space] <-> H+ [cytosol] + L-isoleucine [cytosol]
   Genes: HMPREF0322_RS16410 or (HMPREF0322_RS07440 or HMPREF0322_RS07435)

78. Indole transport via proton symport, reversible
   H+ [extracellular space] + Indole [extracellular space] <-> H+ [cytosol] + Indole [cytosol]

79. isethionate transport via ABC system
   ATP [cytosol] + H2O [cytosol] + Isethionic acid [extracellular space] -> ADP [cytosol] + H+ [cytosol] + Isethionic acid [cytosol] + phosphate [cytosol]
   Genes: (HMPREF0322_RS23990 or HMPREF0322_RS06970) and (HMPREF0322_RS06975 or HMPREF0322_RS22180) and HMPREF0322_RS06965

80. L-cysteate transport via ABC system
   L-cysteate(1-) [extracellular space] + ATP [cytosol] + H2O [cytosol] -> L-cysteate(1-) [cytosol] + ADP [cytosol] + H+ [cytosol] + phosphate [cytosol]
   Genes: HMPREF0322_RS06965 and (HMPREF0322_RS23990 or HMPREF0322_RS06970) and (HMPREF0322_RS06975 or HMPREF0322_RS22180)

81. L-leucine transport via ABC system
   ATP [cytosol] + H2O [cytosol] + L-leucine [extracellular space] -> ADP [cytosol] + H+ [cytosol] + L-leucine [cytosol] + phosphate [cytosol]
   Genes: HMPREF0322_RS18345 or HMPREF0322_RS18335 or HMPREF0322_RS18340 or HMPREF0322_RS18330 or HMPREF0322_RS18325

82. L-leucine reversible transport via proton symport
   H+ [extracellular space] + L-leucine [extracellular space] <-> H+ [cytosol] + L-leucine [cytosol]
   Genes: HMPREF0322_RS16410 or (HMPREF0322_RS07435 or HMPREF0322_RS07440)

83. L-Lactate Reversible Transport via Proton Symport
   H+ [extracellular space] + L-lactate [extracellular space] <-> H+ [cytosol] + L-lactate [cytosol]
   Genes: HMPREF0322_RS24685 or HMPREF0322_RS08070 or HMPREF0322_RS08160 or HMPREF0322_RS03590 or HMPREF0322_RS06565 or HMPREF0322_RS21965

84. maltohexaose transport via ABC system
   ATP [cytosol] + H2O [cytosol] + Maltohexaose [extracellular space] -> ADP [cytosol] + H+ [cytosol] + Maltohexaose [cytosol] + phosphate [cytosol]
   Genes: HMPREF0322_RS20500 or (HMPREF0322_RS20490 or HMPREF0322_RS15910)

85. Maltotriose transport via ABC system, EC 3.6.3
   ATP [cytosol] + H2O [cytosol] + maltotriose [extracellular space] -> ADP [cytosol] + H+ [cytosol] + maltotriose [cytosol] + phosphate [cytosol]
   Genes: unknown gene and (HMPREF0322_RS15910 or HMPREF0322_RS20490) and unknown gene and HMPREF0322_RS20500

86. maltose transport via ABC system, EC 3.6.3.19
   ATP [cytosol] + H2O [cytosol] + Maltose [extracellular space] -> ADP [cytosol] + H+ [cytosol] + Maltose [cytosol] + phosphate [cytosol]
   Genes: (HMPREF0322_RS15910 or HMPREF0322_RS20490) or HMPREF0322_RS15910 or (HMPREF0322_RS20500 and unknown genes

87. L-methionyl-L-alanine transport via ABC system
   ATP [cytosol] + H2O [cytosol] + L-methionyl-L-alanine [extracellular space] -> ADP [cytosol] + H+ [cytosol] + L-methionyl-L-alanine [cytosol] + phosphate [cytosol]
   Genes: (HMPREF0322_RS10365 or HMPREF0322_RS13735 or HMPREF0322_RS05635) or HMPREF0322_RS10355 or (HMPREF0322_RS13740 or HMPREF0322_RS10360 or HMPREF0322_RS02570 or HMPREF0322_RS05640 or HMPREF0322_RS24210) or (HMPREF0322_RS06250 or HMPREF0322_RS21780 or HMPREF0322_RS05655) or (HMPREF0322_RS10370 or HMPREF0322_RS22555 or HMPREF0322_RS13755)

88. D-methionine transport via ABC system
   ATP [cytosol] + H2O [cytosol] + D-Methionine [extracellular space] -> ADP [cytosol] + H+ [cytosol] + D-Methionine [cytosol] + phosphate [cytosol]
   Genes: unknown gene and HMPREF0322_RS23520 and HMPREF0322_RS23515

89. L-methionine S-oxide transport via ABC system
   ATP [cytosol] + H2O [cytosol] + L-Methionine Sulfoxide [extracellular space] -> ADP [cytosol] + H+ [cytosol] + L-Methionine Sulfoxide [cytosol] + phosphate [cytosol]
   Genes: HMPREF0322_RS23520 and HMPREF0322_RS23515 and unknown gene

90. L-methionine R-oxide transport via ABC system
   ATP [cytosol] + H2O [cytosol] + L-methionine-R-sulfoxide [extracellular space] -> ADP [cytosol] + H+ [cytosol] + L-methionine-R-sulfoxide [cytosol] + phosphate [cytosol]
   Genes: unknown gene and HMPREF0322_RS23515 and HMPREF0322_RS23520

91. L-methionine transport via ABC system
   ATP [cytosol] + H2O [cytosol] + L-methionine [extracellular space] -> ADP [cytosol] + H+ [cytosol] + L-methionine [cytosol] + phosphate [cytosol]
   Genes: HMPREF0322_RS23515 and HMPREF0322_RS23520 and unknown gene

92. manganese transport via ABC system, EC 3.6.3.35
   ATP [cytosol] + H2O [cytosol] + Mn2+ [extracellular space] -> ADP [cytosol] + H+ [cytosol] + Mn2+ [cytosol] + phosphate [cytosol]
   Genes: (HMPREF0322_RS10455 or HMPREF0322_RS17995) and HMPREF0322_RS18000 and HMPREF0322_RS17990 and (HMPREF0322_RS10450 or HMPREF0322_RS17985)

93. molybdate transport via ABC system, EC 3.6.3.29
   ATP [cytosol] + H2O [cytosol] + Molybdate [extracellular space] -> ADP [cytosol] + H+ [cytosol] + Molybdate [cytosol] + phosphate [cytosol]
   Genes: HMPREF0322_RS19685

94. MOPS transport via ABC system
   ATP [cytosol] + H2O [cytosol] + 3-(n-Morpholino)Propanesulfonic Acid [extracellular space] -> ADP [cytosol] + H+ [cytosol] + 3-(n-Morpholino)Propanesulfonic Acid [cytosol] + phosphate [cytosol]
   Genes: HMPREF0322_RS06965 and (HMPREF0322_RS22180 or HMPREF0322_RS06975) and (HMPREF0322_RS06970 or HMPREF0322_RS23990)

95. methanesulfonate transport via ABC system (periplasm)
   ATP [cytosol] + H2O [cytosol] + methanesulfonate [extracellular space] -> ADP [cytosol] + H+ [cytosol] + methanesulfonate [cytosol] + phosphate [cytosol]
   Genes: HMPREF0322_RS06965 and (HMPREF0322_RS23990 or HMPREF0322_RS06970) and (HMPREF0322_RS06975 or HMPREF0322_RS22180)

96. Sodium Proton Antiporter (H:Na Is 1:1)
   H+ [extracellular space] + Sodium [cytosol] <-> H+ [cytosol] + Sodium [extracellular space]
   Genes: HMPREF0322_RS08120 or (HMPREF0322_RS03975 and unknown gene)

97. Transport of Ammonium ion, EC 3.2.1.18
   Ammonium [extracellular space] <-> Ammonium [cytosol]

98. NADH:flavorubredoxin oxidoreductase, reversible, EC 1.7.99.7
   H+ + NADH + 2 Nitric oxide <-> H2O + Nitrous oxide + NAD+  (cytosol)
   Genes: HMPREF0322_RS16330 or HMPREF0322_RS16325

99. nitrate transport via ABC system
   ATP [cytosol] + H2O [cytosol] + Nitrate [extracellular space] -> ADP [cytosol] + H+ [cytosol] + Nitrate [cytosol] + phosphate [cytosol]
   Genes: HMPREF0322_RS11005 or HMPREF0322_RS03145 or HMPREF0322_RS24000 or HMPREF0322_RS10120

100. O2 transport in via diffusion
   O2 [extracellular space] -> O2 [cytosol]

101. Octadecanoate transport via proton symport
   H+ [extracellular space] + octadecanoate (n-C18:0) [extracellular space] -> H+ [cytosol] + octadecanoate (n-C18:0) [cytosol]

102. Oxalate secretion by diffusion
   oxalate(2-) [cytosol] -> oxalate(2-) [extracellular space]

103. Lead (Pb+2) ABC transporter
   ATP [cytosol] + H2O [cytosol] + Lead [cytosol] -> ADP [cytosol] + H+ [cytosol] + Lead [extracellular space] + phosphate [cytosol]
   Genes: HMPREF0322_RS17690 or HMPREF0322_RS03030 or HMPREF0322_RS00420 or HMPREF0322_RS13525 or HMPREF0322_RS00425

104. L-phenylalanine reversible transport via proton symport
   H+ [extracellular space] + L-phenylalanine [extracellular space] <-> H+ [cytosol] + L-phenylalanine [cytosol]
   Genes: unknown gene and (HMPREF0322_RS22370 or HMPREF0322_RS11255)

105. phosphate transport via ABC system, EC 3.6.3.27
   ATP [cytosol] + H2O [cytosol] + phosphate [extracellular space] -> ADP [cytosol] + H+ [cytosol] + 2 phosphate [cytosol]
   Genes: (HMPREF0322_RS15025 or HMPREF0322_RS23910 or HMPREF0322_RS00720 or HMPREF0322_RS17550) and HMPREF0322_RS00735 and HMPREF0322_RS00730 and HMPREF0322_RS00725

106. PIt6b irreversible
   H+ [extracellular space] + phosphate [extracellular space] -> H+ [cytosol] + phosphate [cytosol]
   Genes: HMPREF0322_RS22305

107. PIt7ir
   3 Sodium [extracellular space] + phosphate [extracellular space] -> 3 Sodium [cytosol] + phosphate [cytosol]
   Genes: HMPREF0322_RS03000 or HMPREF0322_RS04915

108. Diphosphate export via proton symport
   H+ [cytosol] + Diphosphate [cytosol] -> H+ [extracellular space] + Diphosphate [extracellular space]
   Genes: HMPREF0322_RS22305

109. L-proline transport via ABC system
   ATP [cytosol] + H2O [cytosol] + L-proline [extracellular space] -> ADP [cytosol] + H+ [cytosol] + phosphate [cytosol] + L-proline [cytosol]
   Genes: HMPREF0322_RS11020 or (HMPREF0322_RS09705 or HMPREF0322_RS09700)

110. proline transporter
   Sodium [extracellular space] + L-proline [extracellular space] <-> Sodium [cytosol] + L-proline [cytosol]
   Genes: HMPREF0322_RS14650

111. Putrescine-ABC transport, EC 3.6.3.31
   ATP [cytosol] + H2O [cytosol] + Putrescine [extracellular space] -> ADP [cytosol] + H+ [cytosol] + phosphate [cytosol] + Putrescine [cytosol]
   Genes: HMPREF0322_RS02850 and unknown gene and HMPREF0322_RS02845 and HMPREF0322_RS02855 and unknown gene and (HMPREF0322_RS00600 or HMPREF0322_RS02860) and unknown gene

112. riboflavin transport in via proton symport reversible
   H+ [extracellular space] + Riboflavin [extracellular space] <-> H+ [cytosol] + Riboflavin [cytosol]

113. L-serine reversible transport via proton symport
   H+ [extracellular space] + L-serine [extracellular space] <-> H+ [cytosol] + L-serine [cytosol]

114. Siroheme transport via ABC system
   ATP [cytosol] + H2O [cytosol] + Siroheme [extracellular space] -> ADP [cytosol] + H+ [cytosol] + phosphate [cytosol] + Siroheme [cytosol]

115. sulfate transport in via proton symport
   H+ [extracellular space] + sulfate [extracellular space] <-> H+ [cytosol] + sulfate [cytosol]
   Genes: HMPREF0322_RS12480

116. spermidine transport via ABC system, EC 3.6.3.31
   ATP [cytosol] + H2O [cytosol] + Spermidine [extracellular space] -> ADP [cytosol] + H+ [cytosol] + phosphate [cytosol] + Spermidine [cytosol]
   Genes: HMPREF0322_RS02845 and HMPREF0322_RS02855 and unknown gene and (HMPREF0322_RS02860 or HMPREF0322_RS00600) and unknown gene and HMPREF0322_RS02850 and unknown gene

117. succinate transport via proton symport
   H+ [extracellular space] + Succinate [extracellular space] <-> H+ [cytosol] + Succinate [cytosol]

118. sulfoacetate transport via ABC system
   ATP [cytosol] + H2O [cytosol] + sulfoacetate [extracellular space] -> ADP [cytosol] + H+ [cytosol] + phosphate [cytosol] + sulfoacetate [cytosol]
   Genes: HMPREF0322_RS06965 and (HMPREF0322_RS23990 or HMPREF0322_RS06970) and (HMPREF0322_RS06975 or HMPREF0322_RS22180)

119. sulfate transport via ABC system, EC 3.6.3.25
   ATP [cytosol] + H2O [cytosol] + sulfate [extracellular space] -> ADP [cytosol] + H+ [cytosol] + phosphate [cytosol] + sulfate [cytosol]
   Genes: HMPREF0322_RS20700 and HMPREF0322_RS20690 and HMPREF0322_RS20695 and unknown gene

120. taurine transport via ABC system, EC 3.6.3.36
   ATP [cytosol] + H2O [cytosol] + Taurine [extracellular space] -> ADP [cytosol] + H+ [cytosol] + phosphate [cytosol] + Taurine [cytosol]
   Genes: (HMPREF0322_RS06965 and (HMPREF0322_RS23990 or HMPREF0322_RS06970) and (HMPREF0322_RS06975 or HMPREF0322_RS22180)) or (HMPREF0322_RS11005 or HMPREF0322_RS24000 or HMPREF0322_RS03145 or HMPREF0322_RS10120) or (HMPREF0322_RS09065 or HMPREF0322_RS22185) or HMPREF0322_RS09070

121. Thiamine Transport in via Proton Antiport
   H+ [cytosol] + Thiamin [extracellular space] <-> H+ [extracellular space] + Thiamin [cytosol]
   Genes: HMPREF0322_RS10655 or HMPREF0322_RS14755

122. L-tryptophan reversible transport via proton symport
   H+ [extracellular space] + L-tryptophan [extracellular space] <-> H+ [cytosol] + L-tryptophan [cytosol]
   Genes: HMPREF0322_RS22370 or HMPREF0322_RS11255

123. thiosulfate transport via ABC system, EC 3.6.3.25
   ATP [cytosol] + H2O [cytosol] + thiosulfate(2-) [extracellular space] -> ADP [cytosol] + H+ [cytosol] + phosphate [cytosol] + thiosulfate(2-) [cytosol]
   Genes: HMPREF0322_RS20690

124. uracil transport in via proton symport reversible
   H+ [extracellular space] + uracil [extracellular space] <-> H+ [cytosol] + uracil [cytosol]
   Genes: (HMPREF0322_RS10655 or HMPREF0322_RS14755) or HMPREF0322_RS09915

125. L-valine transport via ABC system
   ATP [cytosol] + H2O [cytosol] + L-valine [extracellular space] -> ADP [cytosol] + H+ [cytosol] + phosphate [cytosol] + L-valine [cytosol]
   Genes: HMPREF0322_RS18345 or HMPREF0322_RS18335 or HMPREF0322_RS18340 or HMPREF0322_RS18330

126. L-valine reversible transport via proton symport
   H+ [extracellular space] + L-valine [extracellular space] <-> H+ [cytosol] + L-valine [cytosol]
   Genes: HMPREF0322_RS16410 or (HMPREF0322_RS07435 or HMPREF0322_RS07440)

127. D-Xylose Reversible Transport
   aldehydo-D-xylose [extracellular space] <-> aldehydo-D-xylose [cytosol]
   Genes: HMPREF0322_RS16880

128. zinc transport via ABC system, EC 3.6.3.5
   ATP [cytosol] + H2O [cytosol] + Zinc [extracellular space] -> ADP [cytosol] + H+ [cytosol] + phosphate [cytosol] + Zinc [cytosol]
   Genes: (HMPREF0322_RS10995 or HMPREF0322_RS17940) and HMPREF0322_RS17935 and (HMPREF0322_RS17945 or HMPREF0322_RS10460)

129. Major Facilitator(MFS) TCDB:2.A.1.14.6
   Chloride [extracellular space] <-> Chloride [cytosol]

130. 7-Aminoclonazepam transport, reversible, hypothetical reaction
   7-Aminoclonazepam [extracellular space] <-> 7-Aminoclonazepam [cytosol]

131. 7-Amino Nitrozepam transport, reversible, hypothetical reaction
   7-Amino Nitrozepam [extracellular space] <-> 7-Amino Nitrozepam [cytosol]

132. Chloramphenicol transport, reversible, hypothetical reaction
   Chloramphenicol [extracellular space] <-> Chloramphenicol [cytosol]

133. Clonazepam transport, reversible, hypothetical reaction
   Clonazepam [extracellular space] <-> Clonazepam [cytosol]

134. Nitrosochloramphenicol transport, reversible, hypothetical reaction
   Nitrosochloramphenicol [extracellular space] <-> Nitrosochloramphenicol [cytosol]

135. Nitrazepam transport, reversible, hypothetical reaction
   Nitrazepam, Benzalin, Neozepam [extracellular space] <-> Nitrazepam, Benzalin, Neozepam [cytosol]

136. Carnitine/butyrobetaine antiporter
   L-Carnitine [extracellular space] + gamma-butyrobetaine [cytosol] <-> L-Carnitine [cytosol] + gamma-butyrobetaine [extracellular space]
   Genes: HMPREF0322_RS03940

137. gbbtn[c] ABC transport
   ATP [cytosol] + gamma-butyrobetaine [extracellular space] + H2O [cytosol] -> ADP [cytosol] + gamma-butyrobetaine [cytosol] + H+ [cytosol] + phosphate [cytosol]
   Genes: HMPREF0322_RS16590 and HMPREF0322_RS16600 and HMPREF0322_RS16595

138. gamma-butyrobetaine transport
   gamma-butyrobetaine [cytosol] -> gamma-butyrobetaine [extracellular space]

139. Crotono-betaine ABC transport
   ATP [cytosol] + crotonobetaine [extracellular space] + H2O [cytosol] -> ADP [cytosol] + crotonobetaine [cytosol] + H+ [cytosol] + phosphate [cytosol]
   Genes: HMPREF0322_RS16595 and HMPREF0322_RS16600 and HMPREF0322_RS16590

140. Crotonobetaine transport
   crotonobetaine [cytosol] -> crotonobetaine [extracellular space]

141. Copper transport via ABC system, EC 3.6.3.4
   ATP [cytosol] + Cu2+ [extracellular space] + H2O [cytosol] -> ADP [cytosol] + Cu2+ [cytosol] + H+ [cytosol] + phosphate [cytosol]
   Genes: HMPREF0322_RS13525 or HMPREF0322_RS03030 or HMPREF0322_RS00420 or HMPREF0322_RS00425 or HMPREF0322_RS17690

142. Copper export via ATPase, EC 3.6.3, 3.6.3.4
   ATP [cytosol] + Cu2+ [cytosol] + H2O [cytosol] -> ADP [cytosol] + Cu2+ [extracellular space] + H+ [cytosol] + phosphate [cytosol]
   Genes: HMPREF0322_RS00425 or HMPREF0322_RS13525 or HMPREF0322_RS00420 or HMPREF0322_RS03030 or HMPREF0322_RS17690

143. potassium transport via uniport reversible (facilitated diffusion)
   potassium [extracellular space] <-> potassium [cytosol]

144. potassium proton antiporter irreversible
   H+ [extracellular space] + potassium [cytosol] -> H+ [cytosol] + potassium [extracellular space]
   Genes: (HMPREF0322_RS10915 or HMPREF0322_RS10910) or (HMPREF0322_RS10905 or HMPREF0322_RS04630)

145. magnesium transport via ABC system, EC 3.6.3.2
   ATP [cytosol] + H2O [cytosol] + magnesium [extracellular space] -> ADP [cytosol] + H+ [cytosol] + magnesium [cytosol] + phosphate [cytosol]

146. magnesium transport in/out via permease (no H+)
   magnesium [cytosol] <-> magnesium [extracellular space]
   Genes: HMPREF0322_RS07680

147. D-ribose transport out via ABC system
   ATP [cytosol] + H2O [cytosol] + D-ribose [cytosol] -> ADP [cytosol] + H+ [cytosol] + phosphate [cytosol] + D-ribose [extracellular space]
   Genes: unknown genes and HMPREF0322_RS16345

148. D-ribose transport via ABC system, EC 3.6.3.17
   ATP [cytosol] + H2O [cytosol] + D-ribose [extracellular space] -> ADP [cytosol] + H+ [cytosol] + phosphate [cytosol] + D-ribose [cytosol]
   Genes: HMPREF0322_RS16345 and unknown genes

Subsystem: Transport, extracellular